Aromatic amino acid biosynthesis in Salinarchaeum Harcht-Bsk1

Genome GCF_000403645.1 (Euryarchaeota); 15 of 23 orthologous groups present.

- AroD, 3-dehydroquinate dehydratase (COG0710; EC 4.2.1.10): L593_RS01235 (WP_020445096.1, 229 aa)
- AroE, Shikimate 5-dehydrogenase (COG0169; EC 1.1.1.25): L593_RS13115 (WP_020447455.1, 271 aa)
- AroK2, Archaeal shikimate kinase (COG1685; EC 2.7.1.71): L593_RS01475 (WP_020445143.1, 293 aa)
- AroA, 5-enolpyruvylshikimate-3-phosphate synthase (COG0128; EC 2.5.1.19): L593_RS12540 (WP_020447340.1, 431 aa)
- AroC, Chorismate synthase (COG0082; EC 4.2.3.5): L593_RS12875 (WP_020447407.1, 401 aa)
- PheA, Chorismate mutase (COG1605; EC 5.4.99.5): L593_RS01470 (WP_259369982.1, 88 aa)
- PheA2, Prephenate dehydratase (COG0077; EC 4.2.1.51): L593_RS07760 (WP_020446395.1, 267 aa)
- TyrA, Prephenate dehydrogenase (COG0287; EC 1.3.1.12): L593_RS12555 (WP_020447343.1, 269 aa)
- TrpE, Anthranilate/para-aminobenzoate synthases component I (COG0147): L593_RS08790 (WP_020446605.1, 650 aa), L593_RS13105 (WP_020447453.1, 531 aa)
- PabA, Anthranilate/para-aminobenzoate synthase component II (glutamine amidotransferase) (COG0512): L593_RS08785 (WP_020446604.1, 218 aa), L593_RS13100 (WP_259369980.1, 221 aa)
- TrpD, Anthranilate phosphoribosyltransferase glycosyltransferase domain (COG0547; EC 2.4.2.18): L593_RS08180 (WP_020446482.1, 355 aa), L593_RS08800 (WP_020446607.1, 331 aa)
- TrpF, Phosphoribosylanthranilate isomerase (COG0135; EC 5.3.1.24): L593_RS08795 (WP_049894413.1, 222 aa)
- TrpC, Indole-3-glycerol phosphate synthase (COG0134; EC 4.1.1.48): L593_RS00090 (WP_020444867.1, 275 aa)
- TrpA, Tryptophan synthase alpha chain (COG0159; EC 4.2.1.20): L593_RS00080 (WP_020444865.1, 288 aa)
- TrpB, Tryptophan synthase beta chain (COG0133; EC 4.2.1.20): L593_RS00085 (WP_020444866.1, 427 aa), L593_RS02290 (WP_020445301.1, 386 aa)
Not found in this genome: AroGA (COG2876), AroG1 (COG0722), AroG2 (COG3200), AroB (COG0337), AroQ (COG0757), AroK (COG0703), AroH (COG4401), TrpB2 (COG1350)
